Pathway: Acarbose and validamycin biosynthesis - Paracoccus kondratievae
KEGG pathway pkd00525
Organism: Paracoccus kondratievae (Prokaryotes > Bacteria > Alphaproteobacteria > Paracoccus)
The steps and any description are KEGG's general ones. This genome's genes are matched to them by orthology.
Class: Metabolism > Biosynthesis of other secondary metabolites

Reactions
D-Glucose 1-phosphate => dTDP-glucose. dTTP + D-Glucose 1-phosphate <=> Diphosphate + dTDP-glucose (R02328, EC 2.7.7.24). Catalysed by glucose-1-phosphate thymidylyltransferase: rfbA (F8A10_08530).
dTDP-glucose => dTDP-4-oxo-6-deoxy-D-glucose. dTDP-glucose <=> dTDP-4-oxo-6-deoxy-D-glucose + H2O (R06513, EC 4.2.1.46). Catalysed by dTDP-glucose 4,6-dehydratase: rfbB (F8A10_08540).
